Chorismate biosynthesis in Nocardia colli

Class: Metabolic intermediate biosynthesis. Proteins placed by automatic annotation (unreviewed entries).

Sub-pathway: chorismate from D-erythrose 4-phosphate and phosphoenolpyruvate
Step 1 of 7: 3-deoxy-7-phosphoheptulonate synthase (EC 2.5.1.54). Genes: F3087_35650 (A0A5N0E777), F3087_22070 (A0A5N0EDM2)
  D-erythrose 4-phosphate + phosphoenolpyruvate + H2O = 7-phospho-2-dehydro-3-deoxy-D-arabino-heptonate + phosphate [RHEA:14717]
Step 2 of 7: 3-dehydroquinate synthase (EC 4.2.3.4). Genes: aroB (F3087_33710, A0A5N0E554)
  7-phospho-2-dehydro-3-deoxy-D-arabino-heptonate = 3-dehydroquinate + phosphate [RHEA:21968]
Step 3 of 7: 3-dehydroquinate dehydratase (EC 4.2.1.10). Genes: aroQ (F3087_03255, A0A5N0EPR6)
  3-dehydroquinate = 3-dehydroshikimate + H2O [RHEA:21096]
Step 5 of 7: shikimate kinase (EC 2.7.1.71). Genes: aroK (F3087_33715, A0A5N0E559)
  shikimate + ATP = 3-phosphoshikimate + ADP + H(+) [RHEA:13121]
Step 6 of 7: 3-phosphoshikimate 1-carboxyvinyltransferase (EC 2.5.1.19). Genes: aroA (F3087_14755, A0A5N0EG35)
  3-phosphoshikimate + phosphoenolpyruvate = 5-O-(1-carboxyvinyl)-3-phosphoshikimate + phosphate [RHEA:21256]
Step 7 of 7: chorismate synthase (EC 4.2.3.5). Genes: aroC (F3087_33720, A0A5N0E5A4)
  5-O-(1-carboxyvinyl)-3-phosphoshikimate = chorismate + phosphate [RHEA:21020]
